A KEGG organism pathway
Organism: Hymenobacter taeanensis (Prokaryotes > Bacteria > Bacteroidota > Hymenobacter)
The steps and any description are KEGG's general ones. This genome's genes are matched to them by orthology.

[Reaction sequence 1]
1) L-Aspartate => 4-Phospho-L-aspartate. ATP + L-Aspartate <=> ADP + 4-Phospho-L-aspartate (R00480, EC 2.7.2.4). Catalysed by aspartate kinase: HMJ29_14130; bifunctional aspartokinase / homoserine dehydrogenase 1: thrA (HMJ29_07005).
2) 4-Phospho-L-aspartate => L-Aspartate 4-semialdehyde. L-Aspartate 4-semialdehyde + Orthophosphate + NADP+ <=> 4-Phospho-L-aspartate + NADPH + H+ (R02291, EC 1.2.1.11). Catalysed by aspartate-semialdehyde dehydrogenase: HMJ29_04525.
3) L-Aspartate 4-semialdehyde <=> L-Homoserine. L-Homoserine + NAD+ <=> L-Aspartate 4-semialdehyde + NADH + H+ (R01773, EC 1.1.1.3). Catalysed by homoserine dehydrogenase: HMJ29_04605; bifunctional aspartokinase / homoserine dehydrogenase 1: thrA. Alternatively: L-Homoserine + NADP+ <=> L-Aspartate 4-semialdehyde + NADPH + H+ (R01775, EC 1.1.1.3). Catalysed by homoserine dehydrogenase: HMJ29_04605; bifunctional aspartokinase / homoserine dehydrogenase 1: thrA.
4) L-Homoserine => O-Phospho-L-homoserine. ATP + L-Homoserine <=> ADP + O-Phospho-L-homoserine (R01771, EC 2.7.1.39). Catalysed by homoserine kinase: HMJ29_07010.
5) O-Phospho-L-homoserine => L-Threonine. O-Phospho-L-homoserine + H2O <=> L-Threonine + Orthophosphate (R01466, EC 4.2.3.1). Catalysed by threonine synthase: thrC (HMJ29_07015), HMJ29_11045.

[Reaction sequence 2]
1) Glycine + Lipoylprotein <=> [Protein]-S8-aminomethyldihydrolipoyllysine + CO2 (R03425, EC 1.4.4.2). Catalysed by glycine cleavage system P protein (glycine dehydrogenase): gcvP (HMJ29_05605).
2) [Protein]-S8-aminomethyldihydrolipoyllysine + Tetrahydrofolate <=> Dihydrolipoylprotein + 5,10-Methylenetetrahydrofolate + Ammonia (R04125, EC 2.1.2.10). Catalysed by glycine cleavage system T protein (aminomethyltransferase): gcvT (HMJ29_02075).
3) Dihydrolipoylprotein => Lipoylprotein. Dihydrolipoylprotein + NAD+ <=> Lipoylprotein + NADH + H+ (R03815, EC 1.8.1.4). Catalysed by dihydrolipoyl dehydrogenase: lpdA (HMJ29_05510), lpdA (HMJ29_12690).
4) From the substrate of step 2: Glycine + Tetrahydrofolate => Ammonia + 5,10-Methylenetetrahydrofolate. Glycine + Tetrahydrofolate + NAD+ <=> 5,10-Methylenetetrahydrofolate + Ammonia + CO2 + NADH + H+ (R01221, EC 1.4.1.27). Catalysed by glycine cleavage system P protein (glycine dehydrogenase): gcvP; dihydrolipoyl dehydrogenase: lpdA; glycine cleavage system T protein (aminomethyltransferase): gcvT; glycine cleavage system H protein: gcvH (HMJ29_04765).

[Reaction sequence 3 (genes listed for only part of it)]
1) 3-Phospho-D-glycerate <=> 3-Phosphonooxypyruvate. 3-Phospho-D-glycerate + NAD+ <=> 3-Phosphonooxypyruvate + NADH + H+ (R01513, EC 1.1.1.95). Catalysed by D-3-phosphoglycerate dehydrogenase / 2-oxoglutarate reductase: serA (HMJ29_01565), HMJ29_15925.
2) 3-Phosphonooxypyruvate <=> O-Phospho-L-serine. O-Phospho-L-serine + 2-Oxoglutarate <=> 3-Phosphonooxypyruvate + L-Glutamate (R04173, EC 2.6.1.52). Catalysed by phosphoserine aminotransferase: HMJ29_16380.
3) O-Phospho-L-serine => L-Serine. Reaction R00582. No gene is listed for this step.

[Further reactions]
* Glycine <=> L-Serine. 5,10-Methylenetetrahydrofolate + Glycine + H2O <=> Tetrahydrofolate + L-Serine (R00945, EC 2.1.2.1). Catalysed by glycine hydroxymethyltransferase: HMJ29_07300.
* L-Serine => Pyruvate. L-Serine <=> Pyruvate + Ammonia (R00220, EC 4.3.1.17, 4.3.1.19). Catalysed by L-serine dehydratase: sdaAA (HMJ29_09145); threonine dehydratase: ilvA (HMJ29_00620).
* L-Serine + L-Homocysteine => L-Cystathionine. L-Serine + L-Homocysteine <=> L-Cystathionine + H2O (R01290, EC 4.2.1.22). Catalysed by cystathionine beta-synthase: HMJ29_10765.
* L-Threonine <=> Glycine. L-Threonine <=> Glycine + Acetaldehyde (R00751, EC 4.1.2.48). Catalysed by threonine aldolase: HMJ29_00280.
* Glycine <=> L-2-Amino-3-oxobutanoic acid. Acetyl-CoA + Glycine <=> CoA + L-2-Amino-3-oxobutanoic acid (R00371, EC 2.3.1.29). Catalysed by glycine C-acetyltransferase: kbl (HMJ29_05770), HMJ29_17425.
* Glycine <=> L-Allothreonine. L-Allothreonine <=> Glycine + Acetaldehyde (R06171, EC 4.1.2.48). Catalysed by threonine aldolase: HMJ29_00280.
* L-Allothreonine => L-2-Amino-3-oxobutanoic acid. L-Allothreonine + NADP+ <=> L-2-Amino-3-oxobutanoic acid + NADPH + H+ (R10851, EC 1.1.1.381). Catalysed by 3-hydroxy acid dehydrogenase / malonic semialdehyde reductase: HMJ29_16345.
* L-Threonine => 2-Oxobutanoate. L-Threonine <=> 2-Oxobutanoate + Ammonia (R00996, EC 4.3.1.19). Catalysed by threonine dehydratase: ilvA.
* L-Serine => L-Cysteine. L-Serine + Hydrogen sulfide <=> L-Cysteine + H2O (R00891, EC 4.2.1.22). Catalysed by cystathionine beta-synthase: HMJ29_10765.
* L-Serine => Phosphatidylserine. CDP-diacylglycerol + L-Serine <=> CMP + Phosphatidylserine (R01800, EC 2.7.8.8). Catalysed by CDP-diacylglycerol---serine O-phosphatidyltransferase: pssA (HMJ29_09920).
* L-Serine => L-Tryptophan. L-Serine + Indoleglycerol phosphate <=> L-Tryptophan + D-Glyceraldehyde 3-phosphate + H2O (R02722, EC 4.2.1.20). Catalysed by tryptophan synthase alpha chain: HMJ29_14900; tryptophan synthase beta chain: trpB (HMJ29_14895).
* 2-Phospho-D-glycerate <=> 3-Phospho-D-glycerate (R01518, EC 5.4.2.12). Catalysed by 2,3-bisphosphoglycerate-independent phosphoglycerate mutase: HMJ29_06975.

Name of this pathway: Glycine, serine and threonine metabolism - Hymenobacter taeanensis
KEGG pathway hts00260
Class: Metabolism > Amino acid metabolism

[Modules complete in this genome]
* Threonine biosynthesis, aspartate => homoserine => threonine (M00018)
* Glycine cleavage system (M00621)
